N-acetylneuraminate degradation in Streptococcus urinalis 2285-97

Class: Amino-sugar metabolism. Proteins placed by automatic annotation (unreviewed entries).

Sub-pathway: D-fructose 6-phosphate from N-acetylneuraminate
Step 3 of 5: N-acylglucosamine-6-phosphate 2-epimerase (EC 5.1.3.9). Genes: STRUR_0191 (G5KH98), nanE (STRUR_0205, G5KHB2)
  an N-acyl-D-glucosamine 6-phosphate = an N-acyl-D-mannosamine 6-phosphate [RHEA:23932]
Step 5 of 5: glucosamine-6-phosphate deaminase (EC 3.5.99.6). Genes: nagB (STRUR_0651, G5KDK7)
  alpha-D-glucosamine 6-phosphate + H2O = beta-D-fructose 6-phosphate + NH4(+) [RHEA:12172]
